Peptidoglycan recycling in Microbulbifer yueqingensis

Class: Cell wall biogenesis. Proteins placed by automatic annotation (unreviewed entries).

Member: anhydro-N-acetylmuramic acid kinase (EC 2.7.1.170). Genes: anmK (SAMN05216212_2457, A0A1G9CCM7)
  1,6-anhydro-N-acetyl-beta-muramate + ATP + H2O = N-acetyl-D-muramate 6-phosphate + ADP + H(+) [RHEA:24952]
Member: N-acetylmuramic acid 6-phosphate etherase (EC 4.2.1.126). Genes: murQ (SAMN05216212_2078, A0A1G9AM14)
  N-acetyl-D-muramate 6-phosphate + H2O = N-acetyl-D-glucosamine 6-phosphate + (R)-lactate [RHEA:26410]
Member: UDP-N-acetylmuramate L-alanyl-gamma-D-glutamyl-meso-2,6-diaminoheptanedioate ligase (EC 6.3.2.45). Genes: mpl (SAMN05216212_1050, A0A1G8XDC4)
  UDP-N-acetyl-alpha-D-muramate + L-alanyl-gamma-D-glutamyl-meso-2,6-diaminopimelate + ATP = UDP-N-acetyl-alpha-D-muramoyl-L-alanyl-gamma-D-glutamyl-meso-2,6-diaminopimelate + ADP + phosphate + H(+) [RHEA:29563]
Other members. Genes: nagZ (SAMN05216212_1874, A0A1G9A6R5)
